Organism: Streptococcus chosunensis. Proteins placed by automatic annotation (unreviewed entries).

Other members. Genes: mvk (D7D54_05290, A0A3B0BJI0), D7D54_05280 (A0A3B0BJR0)

Pathway: isopentenyl diphosphate biosynthesis via mevalonate pathway (isoprenoid biosynthesis) in Streptococcus chosunensis.
